# RNA biosynthesis > transcriptional regulation > Homeobox  transcription factor superfamily > transcription factor (LD)

Organism: Saccharum spontaneum
Source: MapMan bin assignment (PLAZA 5.0)

Genes assigned to this bin (2):
- Sspon.03G0027470-1B
- Sspon.03G0027470-2C

Identifier: 15.5.3.9
Parent bin: RNA biosynthesis > transcriptional regulation > Homeobox  transcription factor superfamily
